One subsystem of AGORA2 Propionibacterium granulosum DSM 20700, a genome-scale metabolic model of Propionibacterium granulosum DSM 20700, version 2.01: 16 reactions and 14 genes.
Reactions are grouped by the subsystem they have in other AGORA2 strains.

1. Deoxyribokinase, EC 2.7.1.15
   ATP + 2-deoxy-D-ribose => 2-deoxy-D-ribose 5-phosphate(2-) + ADP + H+  (cytoplasm)
   Genes: g.207782.CDS.460
   Rhea 30874; KEGG R02750; MetaNetX MNXR97781

2. 2-Deoxy-D-ribose-5-phosphate acetaldehyde-lyase, EC 4.1.2.4
   2-deoxy-D-ribose 5-phosphate(2-) <=> Acetaldehyde + Glyceraldehyde 3-phosphate  (cytoplasm)
   Genes: g.207782.CDS.421 or g.207782.CDS.114
   MetaNetX MNXR50871

3. Transaldolase, EC 2.2.1.2
   Glyceraldehyde 3-phosphate + Sedoheptulose 7-phosphate <=> D-Erythrose 4-phosphate + D-Fructose 6-phosphate  (cytoplasm)
   KEGG R01827; MetaNetX MNXR104715

4. Sedoheptulose 1,7-bisphosphate D-glyceraldehyde-3-phosphate-lyase, EC 4.1.2.13
   Sedoheptulose 1,7-bisphosphate <=> Dihydroxyacetone phosphate + D-Erythrose 4-phosphate  (cytoplasm)
   Genes: g.207782.CDS.301 or g.207782.CDS.664
   MetaNetX MNXR2186

5. Transketolase, EC 2.2.1.1
   D-Erythrose 4-phosphate + D-xylulose 5-phosphate(2-) <=> D-Fructose 6-phosphate + Glyceraldehyde 3-phosphate  (cytoplasm)
   Genes: g.207782.CDS.1582
   KEGG R01830; MetaNetX MNXR104869

6. Transketolase, EC 2.2.1.1
   alpha-D-Ribose 5-phosphate + D-xylulose 5-phosphate(2-) <=> Glyceraldehyde 3-phosphate + Sedoheptulose 7-phosphate  (cytoplasm)
   Genes: g.207782.CDS.1582
   MetaNetX MNXR104868

7. ATPSedoheptulose 7-phosphate 1-phosphotransferase, EC 2.7.1.11
   ATP + Sedoheptulose 7-phosphate => ADP + H+ + Sedoheptulose 1,7-bisphosphate  (cytoplasm)
   Genes: g.207782.CDS.635
   MetaNetX MNXR4174

8. gluconokinase, EC 2.7.1.12
   ATP + D-gluconate => 6-Phospho-D-gluconate + ADP + H+  (cytoplasm)
   Genes: g.207782.CDS.1333 or g.207782.CDS.1333
   Rhea 19436; KEGG R01737; MetaNetX MNXR100390

9. Phosphogluconate Dehydrogenase, EC 1.1.1.351, 1.1.1.44
   6-Phospho-D-gluconate + NADP+ => CO2 + NADPH + D-ribulose 5-phosphate(2-)  (cytoplasm)
   Genes: g.207782.CDS.1591
   Rhea 10119; KEGG R01528; MetaNetX MNXR100389

10. Ribulose 5-Phosphate 3-Epimerase, EC 5.1.3.1
   D-ribulose 5-phosphate(2-) <=> D-xylulose 5-phosphate(2-)  (cytoplasm)
   Genes: g.207782.CDS.645
   KEGG R01529; MetaNetX MNXR104083

11. Ribose-5-Phosphate Isomerase, EC 5.3.1.6
   alpha-D-Ribose 5-phosphate <=> D-ribulose 5-phosphate(2-)  (cytoplasm)
   Genes: g.207782.CDS.1648
   MetaNetX MNXR104084

12. phosphogluconate dehydrogenase, NAD-dependent
   6-Phospho-D-gluconate + NAD+ => CO2 + NADH + D-ribulose 5-phosphate(2-)  (cytoplasm)
   Genes: g.207782.CDS.1591
   MetaNetX MNXR22552

13. 6-Phosphogluconolactonase, EC 3.1.1.31
   6-phospho-D-glucono-1,5-lactone + H2O => 6-Phospho-D-gluconate + H+  (cytoplasm)
   Genes: g.207782.CDS.120
   Rhea 12559; KEGG R02035; MetaNetX MNXR102539

14. Ribokinase, EC 2.7.1.15
   ATP + D-ribose => ADP + H+ + alpha-D-Ribose 5-phosphate  (cytoplasm)
   Genes: g.207782.CDS.460
   MetaNetX MNXR103431

15. Phosphoribosylpyrophosphate Synthetase, EC 2.7.6.1
   ATP + alpha-D-Ribose 5-phosphate <=> AMP + H+ + 5-Phospho-alpha-D-ribose 1-diphosphate  (cytoplasm)
   Genes: g.207782.CDS.1537
   MetaNetX MNXR103215

16. D-Ribulokinase, EC 2.7.1.47
   ATP + D-ribulose => ADP + H+ + D-ribulose 5-phosphate(2-)  (cytoplasm)
   Genes: g.207782.CDS.1761

Subsystem: Pentose phosphate pathway